One subsystem of Path2Models BMID000000141282, a genome-scale metabolic model of Neosartorya fischeri (strain ATCC 1020 / DSM 3700 / FGSC A1164 / NRRL 181): 3 reactions and 1 gene.
The model assigns no subsystems; reactions are grouped by the KEGG pathway of their KEGG reaction, so a group may be only a fragment of its pathway. Arrows are two-way because the pipeline did not curate directions.

reaction | equation | compartment | EC | gene rule | PMID
D-Ornithine:oxygen oxidoreductase (deaminating) | NH4(+) + 5-amino-2-oxopentanoic acid zwitterion + hydrogen peroxide <=> D-ornithinium(1+) + H2O + dioxygen | intracellular | 1.4.3.3 | NFIA_075980 | -
D-Arginine:oxygen oxidoreductase (deaminating) | D-argininium(1+) + H2O + dioxygen <=> 5-guanidino-2-oxopentanoate + NH4(+) + hydrogen peroxide | intracellular | 1.4.3.3 | NFIA_075980 | -
D-Ornithine:2-oxoglutarate aminotransferase | D-ornithinium(1+) + a 2-oxocarboxylate <=> 5-amino-2-oxopentanoic acid zwitterion + a D-amino acid | intracellular | 2.6.1.21 | NFIA_075980 | -

Subsystem: D-Arginine and D-ornithine metabolism